Organism: Candidatus Fukatsuia symbiotica 5D, genome GCF_003122425.1 (Gammaproteobacteria); 10 of 15 orthologous groups of one pathway present.

- NuoB, NADH:ubiquinone oxidoreductase 20 kD subunit (chain B) or related Fe-S oxidoreductase (COG0377; EC 7.1.1.2): CCS41_RS00110 (WP_072550763.1, 225 aa)
  a ubiquinone + NADH + 5 H(+)(in) = a ubiquinol + NAD(+) + 4 H(+)(out)
- NuoK, NADH:ubiquinone oxidoreductase subunit 11 or 4L (chain K) (COG0713; EC 7.1.1.2): CCS41_RS00150 (WP_072550770.1, 100 aa)
  a ubiquinone + NADH + 5 H(+)(in) = a ubiquinol + NAD(+) + 4 H(+)(out)
- NuoA, NADH:ubiquinone oxidoreductase subunit 3 (chain A) (COG0838; EC 7.1.1.2): CCS41_RS00105 (WP_072550762.1, 148 aa)
  a ubiquinone + NADH + 5 H(+)(in) = a ubiquinol + NAD(+) + 4 H(+)(out)
- NuoJ, NADH:ubiquinone oxidoreductase subunit 6 (chain J) (COG0839; EC 7.1.1.2): CCS41_RS00145 (WP_072550769.1, 165 aa)
  a ubiquinone + NADH + 5 H(+)(in) = a ubiquinol + NAD(+) + 4 H(+)(out)
- NuoH, NADH:ubiquinone oxidoreductase subunit 1 (chain H) (COG1005; EC 7.1.1.2): CCS41_RS00135 (WP_072550781.1, 325 aa)
  a ubiquinone + NADH + 5 H(+)(in) = a ubiquinol + NAD(+) + 4 H(+)(out)
- NuoN, NADH:ubiquinone oxidoreductase subunit 2 (chain N) (COG1007; EC 7.1.1.2): CCS41_RS00165 (WP_072550773.1, 484 aa)
  a ubiquinone + NADH + 5 H(+)(in) = a ubiquinol + NAD(+) + 4 H(+)(out)
- NuoL, Membrane H+-translocase/NADH:ubiquinone oxidoreductase subunit 5 (chain L)/Multisubunit Na+/H+ antiporter, MnhA subunit (COG1009; EC 7.1.1.2): CCS41_RS00155 (WP_072550771.1, 618 aa)
  a ubiquinone + NADH + 5 H(+)(in) = a ubiquinol + NAD(+) + 4 H(+)(out)
- NuoI, Formate hydrogenlyase subunit 6/NADH:ubiquinone oxidoreductase 23 kD subunit (chain I) (COG1143; EC 7.1.1.2): CCS41_RS00140 (WP_072550768.1, 180 aa)
  a ubiquinone + NADH + 5 H(+)(in) = a ubiquinol + NAD(+) + 4 H(+)(out)
- NuoF, NADH:ubiquinone oxidoreductase, NADH-binding 51 kD subunit (chain F) (COG1894; EC 7.1.1.2): CCS41_RS00125 (WP_072550766.1, 461 aa)
  a ubiquinone + NADH + 5 H(+)(in) = a ubiquinol + NAD(+) + 4 H(+)(out)
- NuoE, NADH:ubiquinone oxidoreductase 24 kD subunit (chain E) (COG1905; EC 7.1.1.2): CCS41_RS00120 (WP_072550765.1, 179 aa)
  a ubiquinone + NADH + 5 H(+)(in) = a ubiquinol + NAD(+) + 4 H(+)(out)
Not found in this genome: NuoD (COG0649), NuoC (COG0852), NuoM (COG1008), NuoG (COG1034), NDUFA12 (COG3761)

Pathway or system: NADH dehydrogenase.
